L-phenylalanine degradation in Nocardioides eburneiflavus

Class: Amino-acid degradation. Proteins placed by automatic annotation (unreviewed entries).

Other members. Genes: fahA (EXE59_00675, A0A4Z1CIN6)
